Na+-translocating Fd:NADH oxidoreductase in Palleronia LCG004

Genome GCF_032931615.1 (Alphaproteobacteria); 1 of 6 orthologous groups present.

- RnfB, Na+-translocating ferredoxin:NAD+ oxidoreductase RNF, RnfB subunit (COG2878; EC 7.2.1.2): RVY76_RS11960 (WP_317374278.1, 434 aa)
  2 reduced [2Fe-2S]-[ferredoxin] + Na(+)(in) + NAD(+) + H(+) = 2 oxidized [2Fe-2S]-[ferredoxin] + Na(+)(out) + NADH
Not found in this genome: RnfA (COG4657), RnfC (COG4656), RnfD (COG4658), RnfE (COG4660), RnfG (COG4659)
